A KEGG organism pathway
Organism: Microbacterium albipurpureum (Prokaryotes > Bacteria > Actinomycetota > Microbacterium)
Projected from a reference pathway through KEGG orthologs, so not all of it need apply to this organism.

Reactions:
L-Glutamate => gamma-L-Glutamyl-L-cysteine. ATP + L-Glutamate + L-Cysteine <=> ADP + Orthophosphate + gamma-L-Glutamyl-L-cysteine (R00894, EC 6.3.2.2). Catalysed by glutamate---cysteine ligase / carboxylate-amine ligase: QSU92_00655.
5-Oxoproline => L-Glutamate. ATP + 5-Oxoproline + 2 H2O <=> ADP + Orthophosphate + L-Glutamate (R00251, EC 3.5.2.9). Catalysed by 5-oxoprolinase (ATP-hydrolysing) subunit A: QSU92_11310.
Glutathione => Glutathione disulfide. Hydrogen peroxide + 2 Glutathione <=> Glutathione disulfide + 2 H2O (R00274, EC 1.11.1.9). Catalysed by glutathione peroxidase: QSU92_17430.
Glutathione => Cys-Gly + L-Glutamate. Glutathione + H2O <=> Cys-Gly + L-Glutamate (R00494, EC 3.4.19.13). Catalysed by gamma-glutamyltranspeptidase / glutathione hydrolase: QSU92_01555.
Cys-Gly => Glycine + L-Cysteine. Cys-Gly + H2O <=> L-Cysteine + Glycine (R00899, EC 3.4.11.1, 3.4.11.2). Catalysed by leucyl aminopeptidase: QSU92_17235; aminopeptidase N: pepN (QSU92_00340).
Glutathione + L-Amino acid => (5-L-Glutamyl)-L-amino acid + Cys-Gly. Glutathione + L-Amino acid <=> Cys-Gly + (5-L-Glutamyl)-L-amino acid (R01262, EC 2.3.2.2). Catalysed by gamma-glutamyltranspeptidase / glutathione hydrolase: QSU92_01555.
R-S-Glutathione => R-S-Cysteinylglycine + L-Glutamate. R-S-Glutathione + H2O <=> R-S-Cysteinylglycine + L-Glutamate (R03916, EC 2.3.2.2). Catalysed by gamma-glutamyltranspeptidase / glutathione hydrolase: QSU92_01555.
R-S-Cysteinylglycine => S-Substituted L-cysteine + Glycine. R-S-Cysteinylglycine + H2O <=> S-Substituted L-cysteine + Glycine (R04951, EC 3.4.11.1, 3.4.11.2). Catalysed by leucyl aminopeptidase: QSU92_17235; aminopeptidase N: pepN.
NADP+ => NADPH. Isocitrate + NADP+ <=> 2-Oxoglutarate + CO2 + NADPH + H+ (R00267, EC 1.1.1.42). Catalysed by isocitrate dehydrogenase: QSU92_13700.
NADP+ => NADPH. 6-Phospho-D-gluconate + NADP+ <=> D-Ribulose 5-phosphate + CO2 + NADPH + H+ (R01528, EC 1.1.1.44). Catalysed by 6-phosphogluconate dehydrogenase: gndA (QSU92_02065), gnd (QSU92_03545).
NADP+ => NADPH. beta-D-Glucose 6-phosphate + NADP+ <=> D-Glucono-1,5-lactone 6-phosphate + NADPH + H+ (R02736, EC 1.1.1.363, 1.1.1.49). Catalysed by glucose-6-phosphate 1-dehydrogenase: QSU92_10215, zwf (QSU92_16225).
L-Ornithine => Putrescine. L-Ornithine <=> Putrescine + CO2 (R00670, EC 4.1.1.17). Catalysed by ornithine decarboxylase: QSU92_13005.

Other genes on the map:
QSU92_04155

The pathway described above: Glutathione metabolism - Microbacterium albipurpureum
KEGG pathway malp00480
Class: Metabolism > Metabolism of other amino acids
